Pathway: Biosynthesis of unsaturated fatty acids - Arachis hypogaea (peanut)
KEGG pathway ahf01040
Organism: Arachis hypogaea (peanut) (Eukaryotes > Plants > Eudicots > Pea family)
The steps and any description are KEGG's general ones. This genome's genes are matched to them by orthology.
Class: Metabolism > Lipid metabolism

beta-Oxidation, peroxisome, VLCFA (module M00861, partly present):
1. (6Z,9Z,12Z,15Z,18Z,21Z)-Tetracosahexaenoyl-CoA => (2E,6Z,9Z,12Z,15Z,18Z,21Z)-Tetracosaheptaenoyl-CoA. (6Z,9Z,12Z,15Z,18Z,21Z)-Tetracosahexaenoyl-CoA + Oxygen <=> (2E,6Z,9Z,12Z,15Z,18Z,21Z)-Tetracosaheptaenoyl-CoA + Hydrogen peroxide (R07934, EC 1.3.3.6). Catalysed by acyl-CoA oxidase: 112720783, 112728005, 112733299, 112737736, 112747745, 112789861, 112791264, 112796916, 112800352, 112802428.
2. (2E,6Z,9Z,12Z,15Z,18Z,21Z)-Tetracosaheptaenoyl-CoA => (3R,6Z,9Z,12Z,15Z,18Z,21Z)-3-Hydroxytetracosahexaenoyl-CoA. Reaction R07935. No gene is listed for this step.
3. (3R,6Z,9Z,12Z,15Z,18Z,21Z)-3-Hydroxytetracosahexaenoyl-CoA => (6Z,9Z,12Z,15Z,18Z,21Z)-3-Oxotetracosahexaenoyl-CoA. Reaction R07936. No gene is listed for this step.
4. (6Z,9Z,12Z,15Z,18Z,21Z)-3-Oxotetracosahexaenoyl-CoA => (4Z,7Z,10Z,13Z,16Z,19Z)-Docosahexaenoyl-CoA. (4Z,7Z,10Z,13Z,16Z,19Z)-Docosahexaenoyl-CoA + Acetyl-CoA <=> CoA + (6Z,9Z,12Z,15Z,18Z,21Z)-3-Oxotetracosahexaenoyl-CoA (R07937, EC 2.3.1.16). Catalysed by acetyl-CoA acyltransferase 1: 112719642, 112727452, 112727727, 112729323, 112743636, 112747542, 112778280.
5. New starting compound: (6Z,9Z,12Z,15Z,18Z)-Tetracosapentaenoyl-CoA => (2E,6Z,9Z,12Z,15Z,18Z)-Tetracosahexaenoyl-CoA. (6Z,9Z,12Z,15Z,18Z)-Tetracosapentaenoyl-CoA + Oxygen <=> (2E,6Z,9Z,12Z,15Z,18Z)-Tetracosahexaenoyl-CoA + Hydrogen peroxide (R07950, EC 1.3.3.6). Catalysed by acyl-CoA oxidase: 112720783, 112728005, 112733299, 112737736, 112747745, 112789861, 112791264, 112796916, 112800352, 112802428.
6. (2E,6Z,9Z,12Z,15Z,18Z)-Tetracosahexaenoyl-CoA => (3R,6Z,9Z,12Z,15Z,18Z)-3-Hydroxytetracosapentaenoyl-CoA. Reaction R07951. No gene is listed for this step.
7. (3R,6Z,9Z,12Z,15Z,18Z)-3-Hydroxytetracosapentaenoyl-CoA => (6Z,9Z,12Z,15Z,18Z)-3-Oxotetracosapentaenoyl-CoA. Reaction R07952. No gene is listed for this step.
8. (6Z,9Z,12Z,15Z,18Z)-3-Oxotetracosapentaenoyl-CoA => (4Z,7Z,10Z,13Z,16Z)-Docosapentaenoyl-CoA. (4Z,7Z,10Z,13Z,16Z)-Docosapentaenoyl-CoA + Acetyl-CoA <=> CoA + (6Z,9Z,12Z,15Z,18Z)-3-Oxotetracosapentaenoyl-CoA (R07953, EC 2.3.1.16). Catalysed by acetyl-CoA acyltransferase 1: 112719642, 112727452, 112727727, 112729323, 112743636, 112747542, 112778280.

Further reactions:
  (4Z,7Z,10Z,13Z,16Z,19Z)-Docosahexaenoyl-CoA => (4Z,7Z,10Z,13Z,16Z,19Z)-Docosahexaenoic acid. (4Z,7Z,10Z,13Z,16Z,19Z)-Docosahexaenoyl-CoA + H2O <=> CoA + (4Z,7Z,10Z,13Z,16Z,19Z)-Docosahexaenoic acid (R08180, EC 3.1.2.2). Catalysed by acyl-coenzyme A thioesterase 1/2/4: 112726256, 112730316, 112744087, 112797311, 112797453.
  Palmitoyl-CoA => Hexadecanoic acid. Palmitoyl-CoA + H2O <=> CoA + Hexadecanoic acid (R01274, EC 3.1.2.2). Catalysed by acyl-coenzyme A thioesterase 1/2/4: 112726256, 112730316, 112744087, 112797311, 112797453.
  Octadecanoyl-[acyl-carrier protein] => Oleoyl-[acyl-carrier protein]. Octadecanoyl-[acyl-carrier protein] + 2 Reduced ferredoxin + Oxygen + 2 H+ <=> Oleoyl-[acyl-carrier protein] + 2 Oxidized ferredoxin + 2 H2O (R03370, EC 1.14.19.2). Catalysed by acyl-[acyl-carrier protein] desaturase: 112697400, 112705975, 112705976, 112705979, 112715462, 112729060, 112755322, 112762015, 112764074, 112766515, 112766517, 112784543.
  3-Oxostearoyl-CoA + NADPH + H+ => NADP+ + 3-Hydroxyoctadecanoyl-CoA. 3-Oxostearoyl-CoA + NADPH + H+ <=> 3-Hydroxyoctadecanoyl-CoA + NADP+ (R07759, EC 1.1.1.330). Catalysed by 17beta-estradiol 17-dehydrogenase / very-long-chain 3-oxoacyl-CoA reductase: 112715087, 112715088, 112718162, 112734334, 112735604, 112782541, 112784052, 112784975, 112792154.
  3-Hydroxyoctadecanoyl-CoA => (2E)-Octadecenoyl-CoA. 3-Hydroxyoctadecanoyl-CoA <=> (2E)-Octadecenoyl-CoA + H2O (R07760, EC 4.2.1.134). Catalysed by very-long-chain (3R)-3-hydroxyacyl-CoA dehydratase: 112736599, 112747327, 112750702, 112787034, 112799944.
  NADPH + H+ + (2E)-Octadecenoyl-CoA => Stearoyl-CoA. (2E)-Octadecenoyl-CoA + NADPH + H+ <=> Stearoyl-CoA + NADP+ (R07761, EC 1.3.1.93). Catalysed by very-long-chain enoyl-CoA reductase: 112702185, 112766158.
  Oleoyl-CoA => (9Z)-Octadecenoic acid. Oleoyl-CoA + H2O <=> CoA + (9Z)-Octadecenoic acid (R08176, EC 3.1.2.2). Catalysed by acyl-coenzyme A thioesterase 1/2/4: 112726256, 112730316, 112744087, 112797311, 112797453.
  Links Oleoyl-CoA and Linoleoyl-CoA. Oleoyl-CoA + 2 Ferrocytochrome b5 + Oxygen + 2 H+ <=> Linoleoyl-CoA + 2 Ferricytochrome b5 + 2 H2O (R11043, EC 1.14.19.6). Catalysed by omega-6 fatty acid desaturase / acyl-lipid omega-6 desaturase (Delta-12 desaturase): 112696114, 112710390, 112712140, 112755017, 112776164, 112779709.
  gamma-Linolenoyl-CoA => (6Z,9Z,12Z)-Octadecatrienoic acid. gamma-Linolenoyl-CoA + H2O <=> CoA + (6Z,9Z,12Z)-Octadecatrienoic acid (R08181, EC 3.1.2.2). Catalysed by acyl-coenzyme A thioesterase 1/2/4: 112726256, 112730316, 112744087, 112797311, 112797453.
  Linoleoyl-CoA => Linoleate. Linoleoyl-CoA + H2O <=> CoA + Linoleate (R08177, EC 3.1.2.2). Catalysed by acyl-coenzyme A thioesterase 1/2/4: 112726256, 112730316, 112744087, 112797311, 112797453.
  (9Z,12Z,15Z)-Octadecatrienoyl-CoA => (9Z,12Z,15Z)-Octadecatrienoic acid. (9Z,12Z,15Z)-Octadecatrienoyl-CoA + H2O <=> CoA + (9Z,12Z,15Z)-Octadecatrienoic acid (R08178, EC 3.1.2.2). Catalysed by acyl-coenzyme A thioesterase 1/2/4: 112726256, 112730316, 112744087, 112797311, 112797453.
  Stearoyl-CoA => Octadecanoic acid. Stearoyl-CoA + H2O <=> CoA + Octadecanoic acid (R08174, EC 3.1.2.2). Catalysed by acyl-coenzyme A thioesterase 1/2/4: 112726256, 112730316, 112744087, 112797311, 112797453.
  Eicosanoyl-CoA => Icosanoic acid. Eicosanoyl-CoA + H2O <=> CoA + Icosanoic acid (R08175, EC 3.1.2.2). Catalysed by acyl-coenzyme A thioesterase 1/2/4: 112726256, 112730316, 112744087, 112797311, 112797453.
  (5Z,8Z,11Z,14Z,17Z)-Icosapentaenoyl-CoA => (5Z,8Z,11Z,14Z,17Z)-Icosapentaenoic acid. (5Z,8Z,11Z,14Z,17Z)-Icosapentaenoyl-CoA + H2O <=> CoA + (5Z,8Z,11Z,14Z,17Z)-Icosapentaenoic acid (R08179, EC 3.1.2.2). Catalysed by acyl-coenzyme A thioesterase 1/2/4: 112726256, 112730316, 112744087, 112797311, 112797453.
  8,11,14-Eicosatrienoyl-CoA => Dihomo-gamma-linolenate. 8,11,14-Eicosatrienoyl-CoA + H2O <=> CoA + Dihomo-gamma-linolenate (R08182, EC 3.1.2.2). Catalysed by acyl-coenzyme A thioesterase 1/2/4: 112726256, 112730316, 112744087, 112797311, 112797453.
  Arachidonyl-CoA => Arachidonate. Arachidonyl-CoA + H2O <=> CoA + Arachidonate (R08183, EC 3.1.2.2). Catalysed by acyl-coenzyme A thioesterase 1/2/4: 112726256, 112730316, 112744087, 112797311, 112797453.

Modules complete in this genome:
  Fatty acid elongation in endoplasmic reticulum (M00415)
